Organism: Arachis ipaensis
Source: PlantRegMap (part 1 of 2)
Method: promoter scan with the factor's binding motif, no further support

Genes with the motif in their promoter (4188):
Araip.3CT8T, Araip.CQX8S, Araip.FFK4T, Araip.371SR, Araip.MB3M2, Araip.1A75R, Araip.G290P, Araip.AQV0I, Araip.PX98L, Araip.55QND, Araip.15KTJ, Araip.KKA0A, Araip.K4M3Q, Araip.RB9V0, Araip.VKC0B, Araip.F2H9Y, Araip.77TZA, Araip.MU0K1, Araip.ML2E6, Araip.5P3K3, Araip.CKT31, Araip.25L65, Araip.HN3IR, Araip.XWN3F, Araip.CR0DV,
Araip.AY1EZ, Araip.CXE07, Araip.ALZ57, Araip.6M70V, Araip.PJ776, Araip.M1RTA, Araip.H2UIN, Araip.DX29W, Araip.W4U3Q, Araip.N5DPA, Araip.LBX9K, Araip.UIG13, Araip.9SB9D, Araip.NZG3T, Araip.47CG9, Araip.KX9QW, Araip.F24F4, Araip.HF7IH, Araip.IU7TG, Araip.HNE8S, Araip.65ZUC, Araip.V0N49, Araip.40YD3, Araip.90Q37, Araip.AXA30,
Araip.96BRD, Araip.P3R2E, Araip.7B7QT, Araip.9F43K, Araip.EQ8I1, Araip.XVA98, Araip.YUL12, Araip.8369Y, Araip.VT36N, Araip.A0ZLD, Araip.CEV93, Araip.4D0TN, Araip.BXW9V, Araip.H8U0X, Araip.LET3L, Araip.E629F, Araip.4L63G, Araip.91UCD, Araip.H8NAB, Araip.1V2RF, Araip.YN359, Araip.IWB42, Araip.ED9LT, Araip.7RK23, Araip.VWW6N,
Araip.73RIW, Araip.2J34S, Araip.SRC7R, Araip.AW92K, Araip.L5JY1, Araip.6ZN4Z, Araip.IB3M3, Araip.3SJ63, Araip.13WTY, Araip.AT4MV, Araip.Z5R7T, Araip.L7GKF, Araip.CB643, Araip.YZ3J1, Araip.WU6BG, Araip.8X9EN, Araip.YGX8C, Araip.M3H80, Araip.80D5A, Araip.D16QR, Araip.IJ599, Araip.9RN86, Araip.Z7YV7, Araip.W0MG3, Araip.U14Y9,
Araip.X4QTV, Araip.4X410, Araip.Y8YUU, Araip.6D8Q6, Araip.11JLU, Araip.WUH5U, Araip.2Z0LB, Araip.W9050, Araip.TR5AB, Araip.64J14, Araip.07TX1, Araip.PR6LZ, Araip.90K68, Araip.K6V7T, Araip.PA7ZE, Araip.Q9ZLY, Araip.GDN9P, Araip.W40T4, Araip.83XH1, Araip.L60YZ, Araip.8QR0J, Araip.2B3QX, Araip.TP2V4, Araip.5ZQ8X, Araip.4U3RJ,
Araip.MIK3D, Araip.PCQ8X, Araip.L5M22, Araip.3L1PS, Araip.EN88B, Araip.32U31, Araip.U0I9X, Araip.WZJ5F, Araip.SE9XW, Araip.9JK3Y, Araip.1L67X, Araip.CZ4HG, Araip.Y5AAV, Araip.Z8SWU, Araip.NL7X0, Araip.SSD92, Araip.Q60T9, Araip.Q46NQ, Araip.7922C, Araip.VF78K, Araip.K5AYX, Araip.99PA2, Araip.4EF42, Araip.ZHF3G, Araip.EQ9JZ,
Araip.GL1EB, Araip.P7LXV, Araip.YQ2D2, Araip.1R93I, Araip.AYS91, Araip.TJ3T3, Araip.50WH4, Araip.XSN9B, Araip.L4PTI, Araip.JKW2I, Araip.GHY0P, Araip.C3NRT, Araip.PKX1N, Araip.9LX4R, Araip.XS5BB, Araip.03EGE, Araip.IQ2QT, Araip.V7PDT, Araip.U3YGJ, Araip.23WQY, Araip.78Q5P, Araip.JY779, Araip.ND7FL, Araip.LX528, Araip.P4VZZ,
Araip.A21TN, Araip.Q2L49, Araip.307HK, Araip.S7427, Araip.1L1HU, Araip.NY3ZR, Araip.M8N4Z, Araip.G11AE, Araip.0K4YX, Araip.QC5K1, Araip.3J2SA, Araip.J7EFH, Araip.DY9GU, Araip.0F3YM, Araip.XV55P, Araip.X1KSJ, Araip.H63QD, Araip.3A5TU, Araip.Q523R, Araip.K2FBC, Araip.F3DCH, Araip.IF50T, Araip.C7UDS, Araip.BG3YV, Araip.E7I7Z,
Araip.YP690, Araip.866IZ, Araip.Z5XRR, Araip.VXF5K, Araip.255Y5, Araip.T2Q6Y, Araip.N5PZ4, Araip.KB117, Araip.BF4QJ, Araip.DLZ13, Araip.LL96K, Araip.82PF2, Araip.HQ0LM, Araip.GV7RQ, Araip.M5ZXN, Araip.59SDT, Araip.9J3MN, Araip.LH3UX, Araip.GT6PV, Araip.R8NTB, Araip.95M6U, Araip.14416, Araip.19TXN, Araip.5M2HF, Araip.T6UB6,
Araip.JP1UZ, Araip.HFQ8C, Araip.8PX5J, Araip.YNN0D, Araip.J5JWC, Araip.E5ASS, Araip.48FQB, Araip.GTA70, Araip.Q0NRR, Araip.WRN93, Araip.L8G4T, Araip.ZG28U, Araip.RSA74, Araip.Y6P2P, Araip.7P6R8, Araip.C1BTX, Araip.EY8DG, Araip.I79PD, Araip.9P98U, Araip.DP4JF, Araip.356RR, Araip.9A5TA, Araip.DAC9M, Araip.SE9DS, Araip.65H2Q,
Araip.77JQZ, Araip.RIW5V, Araip.LIR2P, Araip.V2H41, Araip.A8EDI, Araip.1B3FA, Araip.ERY8X, Araip.AL44I, Araip.12TI6, Araip.A1F6W, Araip.G01FG, Araip.74TNL, Araip.QB13B, Araip.663SH, Araip.8Q7S5, Araip.90874, Araip.01VKI, Araip.QL4LD, Araip.NZ32C, Araip.AH5KR, Araip.N7GH3, Araip.91144, Araip.5CZ27, Araip.20DZW, Araip.I0ZS0,
Araip.Q3U94, Araip.I4PRZ, Araip.RI3RU, Araip.P1T6C, Araip.A15RC, Araip.4CL10, Araip.2986K, Araip.XIS5I, Araip.PAL72, Araip.ZRA2K, Araip.U2VRF, Araip.DZ3W8, Araip.SDE8S, Araip.P3KCK, Araip.C1CCM, Araip.V48FN, Araip.6MJ6V, Araip.0X7AR, Araip.URF67, Araip.7N05K, Araip.EW2WQ, Araip.T3ZYS, Araip.86URV, Araip.A2Q4V, Araip.4VQ8R,
Araip.ILN97, Araip.Y3QPL, Araip.CU84M, Araip.L2Y6E, Araip.ALZ80, Araip.C1GAZ, Araip.Y90LF, Araip.JI6YF, Araip.M8PCI, Araip.GGL85, Araip.TA3J3, Araip.HUC28, Araip.8V78P, Araip.K6UL1, Araip.24Q48, Araip.JXH27, Araip.4D92M, Araip.E7XLE, Araip.X1LN9, Araip.R76QV, Araip.1D55M, Araip.08W23, Araip.KVK3X, Araip.XIU5A, Araip.MKR00,
Araip.BP4Q3, Araip.5YD2B, Araip.95792, Araip.M374Q, Araip.QB2MH, Araip.SLK3A, Araip.X7MB0, Araip.EX6UJ, Araip.JP9Q5, Araip.RT09N, Araip.W667L, Araip.0CR6R, Araip.63SLA, Araip.FD24R, Araip.J4FSI, Araip.G7KNF, Araip.RV1BG, Araip.2J2XP, Araip.DF0SC, Araip.LMP9N, Araip.31654, Araip.H57DJ, Araip.R3WGN, Araip.TCH5I, Araip.K7Y13,
Araip.426A8, Araip.RE496, Araip.FP28Z, Araip.X0CYU, Araip.GS003, Araip.6I679, Araip.5F7WE, Araip.VJP4M, Araip.I98ZE, Araip.QZ6BX, Araip.ILV1K, Araip.J467Z, Araip.29THL, Araip.JNS2A, Araip.Y41L7, Araip.F0A0Y, Araip.LN992, Araip.C7AFU, Araip.BHM77, Araip.20HX5, Araip.5N69S, Araip.AF6YY, Araip.1E6PW, Araip.EDM7N, Araip.HA8FS,
Araip.ZB9AM, Araip.A2NMU, Araip.XB58A, Araip.32S2E, Araip.72F7T, Araip.P4E2D, Araip.X96VU, Araip.H3P5V, Araip.T99DR, Araip.G4AFR, Araip.0H2X8, Araip.BT5XB, Araip.B0TCT, Araip.ZU7PK, Araip.47YQM, Araip.J49D8, Araip.1D7HQ, Araip.6TB90, Araip.UFN92, Araip.XUP1F, Araip.25GXQ, Araip.5E6Y7, Araip.SZ14I, Araip.YFE02, Araip.A69EF,
Araip.QXI8C, Araip.A7VPV, Araip.TEG6F, Araip.1IE40, Araip.91FU3, Araip.5WG68, Araip.M6AB3, Araip.U184X, Araip.KMY1I, Araip.50ZEB, Araip.AC3ZQ, Araip.97PUZ, Araip.FKX55, Araip.YJ9B9, Araip.JY62W, Araip.MAC4S, Araip.R1G22, Araip.RMR3R, Araip.56YWY, Araip.9152G, Araip.N76B5, Araip.0P2EC, Araip.930EK, Araip.FCZ5G, Araip.K1BY2,
Araip.LLH9E, Araip.LR27W, Araip.0K2CK, Araip.81ZQE, Araip.9A6ZR, Araip.3FR4J, Araip.2D1WZ, Araip.VG3DT, Araip.XMZ0V, Araip.82JRR, Araip.V2YLR, Araip.SK44C, Araip.Y12AR, Araip.S1NUT, Araip.UR19M, Araip.EG81N, Araip.PBT63, Araip.CG1I7, Araip.EU051, Araip.5M56B, Araip.HLB15, Araip.T54HB, Araip.Y2ELZ, Araip.893WA, Araip.1J5J5,
Araip.CG626, Araip.GX6F6, Araip.0L4BG, Araip.B7FR3, Araip.Z6UNC, Araip.A9FLA, Araip.II6PL, Araip.VV5FF, Araip.J8JYF, Araip.TV6NN, Araip.R5BDX, Araip.YS1VM, Araip.SWG9K, Araip.28KDV, Araip.SS7EV, Araip.NG4UX, Araip.JK8VR, Araip.P85UA, Araip.5S35P, Araip.FW2PT, Araip.5PL7R, Araip.M6LNR, Araip.ISL4U, Araip.AZX8X, Araip.UQ88P,
Araip.K82BP, Araip.Y2D1E, Araip.6W2D3, Araip.Z3978, Araip.TL3KQ, Araip.BH52X, Araip.IE287, Araip.5M6U3, Araip.224ZW, Araip.6D3E7, Araip.5R41R, Araip.NH0MF, Araip.6RR9T, Araip.TGK5Z, Araip.06TYZ, Araip.B7ENJ, Araip.A0DQ6, Araip.XR2X9, Araip.HF5JQ, Araip.0Y7RP, Araip.9R1LI, Araip.387TH, Araip.XK3E2, Araip.2IE0W, Araip.L9SFW,
Araip.UI2R0, Araip.34YYM, Araip.9Q1WT, Araip.091L0, Araip.PZ6AQ, Araip.LW1XW, Araip.59R5M, Araip.Q7F6I, Araip.LWR36, Araip.M119C, Araip.9D340, Araip.SN28B, Araip.76RRN, Araip.GM6C7, Araip.6N93P, Araip.VV17U, Araip.CUS24, Araip.T0WX6, Araip.IBP1X, Araip.L3N7F, Araip.29731, Araip.8J1NS, Araip.KW08V, Araip.W0T1C, Araip.128I8,
Araip.K100J, Araip.7F9AX, Araip.KW293, Araip.4P39C, Araip.9SX61, Araip.NI7GI, Araip.13JEH, Araip.AP7FN, Araip.68IEK, Araip.DNL7I, Araip.4V6RH, Araip.Q5YN4, Araip.YS6YV, Araip.YNX4D, Araip.IYX09, Araip.00QX5, Araip.T7KQ2, Araip.UVL6T, Araip.DXN0B, Araip.ZE869, Araip.J4RXP, Araip.T9IV7, Araip.MXY7L, Araip.PL5HS, Araip.0CW1D,
Araip.S0ZCL, Araip.R2UXK, Araip.Y1DMJ, Araip.0UD5D, Araip.6M62W, Araip.B85JU, Araip.Y6BZ1, Araip.X19M4, Araip.YQW1G, Araip.F58ZW, Araip.D7VHJ, Araip.W9HXX, Araip.DXW1K, Araip.8XI0C, Araip.18WS6, Araip.M1J6C, Araip.X3D7D, Araip.D7E38, Araip.Z8IC2, Araip.YRA5M, Araip.U0213, Araip.MC2EM, Araip.JQ179, Araip.GIN3T, Araip.QP6UK,
Araip.L4UH5, Araip.3PL9S, Araip.80328, Araip.64A0F, Araip.Q45TT, Araip.SS86R, Araip.FPH7X, Araip.R3DAE, Araip.ER1FK, Araip.18VQM, Araip.4KZ9R, Araip.I3LVN, Araip.6Q7EM, Araip.IND4M, Araip.Q6NUV, Araip.RUZ03, Araip.DP7BX, Araip.Y8Q32, Araip.PI4N2, Araip.03L1T, Araip.XZG3N, Araip.AUF61, Araip.ITF7X, Araip.3815Q, Araip.X1ZFF,
Araip.UZ2QA, Araip.Z770I, Araip.CRS0B, Araip.87FXG, Araip.X4LX7, Araip.RID67, Araip.C4T4Y, Araip.PU2CP, Araip.2NZ7S, Araip.KA127, Araip.V1U21, Araip.646BV, Araip.4P920, Araip.Y1QCN, Araip.82FMF, Araip.VTG8B, Araip.I4KCL, Araip.V9RCS, Araip.I8IY2, Araip.9HW4M, Araip.PP3A4, Araip.1Z3E6, Araip.XM2RN, Araip.80INE, Araip.DKG32,
Araip.AC6U3, Araip.FV5JP, Araip.1VN7N, Araip.W8G5F, Araip.MD5X3, Araip.AWT80, Araip.1FK7D, Araip.A1HUQ, Araip.99I63, Araip.9J0IX, Araip.H70JX, Araip.S3FBK, Araip.R5PNL, Araip.QE4BD, Araip.SWJ2V, Araip.IH9DT, Araip.V1DM3, Araip.9QV8Y, Araip.64G4K, Araip.40836, Araip.7C3BB, Araip.GC64A, Araip.3QA6C, Araip.X86A1, Araip.YX1DI,
Araip.2SX8U, Araip.51XF1, Araip.BTU3C, Araip.ZJW3N, Araip.IS14J, Araip.C9WGS, Araip.KXW1M, Araip.LL8C3, Araip.H4E6K, Araip.J48N3, Araip.P77AZ, Araip.NEX1V, Araip.EZ4HJ, Araip.TPC1P, Araip.BKC0D, Araip.G0ZZM, Araip.S5V38, Araip.WAT4X, Araip.9MB7S, Araip.953R9, Araip.RU4HV, Araip.PYL12, Araip.I2GNL, Araip.A1LLW, Araip.X1FHE,
Araip.VH64W, Araip.6BX1R, Araip.6S5RQ, Araip.0LA9D, Araip.VSM0J, Araip.R2RLL, Araip.354H4, Araip.MUA1X, Araip.Z8C65, Araip.82X0V, Araip.3Z13H, Araip.90CRA, Araip.8MP57, Araip.JIB02, Araip.7J9JU, Araip.KXJ7T, Araip.33CRB, Araip.GI414, Araip.GA291, Araip.1EK50, Araip.FW6PM, Araip.317UV, Araip.VC85Q, Araip.FLM0P, Araip.GEJ0P,
Araip.H663M, Araip.IZL43, Araip.P8R58, Araip.CYN7F, Araip.9K8IZ, Araip.TB0GJ, Araip.ZT5E3, Araip.Q0YSD, Araip.4XU2W, Araip.07I87, Araip.QB1DK, Araip.NMM8V, Araip.GRB9D, Araip.L95UJ, Araip.KAF3M, Araip.EQT49, Araip.XM92S, Araip.SK1X8, Araip.ZPH90, Araip.QU30G, Araip.FD5C5, Araip.72R5X, Araip.GDR9G, Araip.H9BT8, Araip.0PG40,
Araip.R8KWD, Araip.7SQ81, Araip.E8ET3, Araip.2SG63, Araip.AZ2EQ, Araip.QZ7KK, Araip.TT8HH, Araip.LTR7R, Araip.0G6XP, Araip.U02GD, Araip.89D75, Araip.H36I7, Araip.Q65SS, Araip.85GW5, Araip.T9WU6, Araip.X60H2, Araip.7EN7C, Araip.DUC88, Araip.LH96N, Araip.L2VNX, Araip.SIL9B, Araip.V6D6S, Araip.HB9YP, Araip.Z6SP1, Araip.UY1TJ,
Araip.76AK6, Araip.R67NZ, Araip.XT2W3, Araip.BJ28Z, Araip.1GS9E, Araip.W08DN, Araip.YH6P9, Araip.9F1CK, Araip.V5GDF, Araip.RGR92, Araip.K4IN7, Araip.AZU58, Araip.SD3KX, Araip.VDJ9Q, Araip.JEL3V, Araip.J9Q6I, Araip.M0HKY, Araip.WVU2E, Araip.5U6A3, Araip.GM90H, Araip.11L0V, Araip.4Y0Y0, Araip.L6DBS, Araip.U3852, Araip.RPB7A,
Araip.0F9BG, Araip.QCA7D, Araip.Q0E91, Araip.47IVI, Araip.2TC75, Araip.W3VCN, Araip.IZC4N, Araip.C8GID, Araip.MH708, Araip.63SUV, Araip.45LGU, Araip.62MBG, Araip.UUB38, Araip.IN31G, Araip.CPM56, Araip.GBH8B, Araip.00G1J, Araip.H8VES, Araip.LU736, Araip.E3451, Araip.I62VJ, Araip.NHB47, Araip.KK6EC, Araip.PJ2AX, Araip.I6KEH,
Araip.U74UJ, Araip.XN1E0, Araip.I19HU, Araip.1FD8A, Araip.L3PRF, Araip.9X8PV, Araip.E928X, Araip.K4P5V, Araip.3W43M, Araip.H0HXP, Araip.QRJ4E, Araip.B8ACP, Araip.RMX8U, Araip.NB8WR, Araip.RR9ZH, Araip.T86LC, Araip.UF9PL, Araip.1IA8L, Araip.WTV10, Araip.C1JE2, Araip.U7DKE, Araip.WVF03, Araip.MP2QY, Araip.TL612, Araip.CU03Q,
Araip.VV1IQ, Araip.T5XL3, Araip.DFU9Y, Araip.HV9JB, Araip.435DT, Araip.I6HFL, Araip.YVI5B, Araip.5V540, Araip.M1PPS, Araip.ME8ME, Araip.K116B, Araip.LA8CL, Araip.A73I2, Araip.MH8GQ, Araip.N0DQ0, Araip.A108F, Araip.FST79, Araip.EP8RW, Araip.801PH, Araip.J0Z53, Araip.8T38K, Araip.88U3C, Araip.J20VF, Araip.B2B7T, Araip.6N5JP,
Araip.GQX7Y, Araip.UWH2N, Araip.38J51, Araip.NLK0L, Araip.XKV67, Araip.8MC16, Araip.PU3AY, Araip.9DN84, Araip.M9WTC, Araip.K5C49, Araip.DJ3SV, Araip.SS61C, Araip.D3L45, Araip.CP613, Araip.C2LD1, Araip.V01DQ, Araip.9TP6E, Araip.5XH6P, Araip.US434, Araip.9S9ZN, Araip.HLT5M, Araip.28QV8, Araip.D2BGZ, Araip.VV1RA, Araip.2G17H,
Araip.BUY27, Araip.NR18F, Araip.NBN9D, Araip.JLQ0Y, Araip.EKV5P, Araip.W7ZK1, Araip.8RE9Y, Araip.11PFA, Araip.G61N8, Araip.CJF2Q, Araip.T4FCA, Araip.ZWR83, Araip.IP703, Araip.78KBA, Araip.74VLD, Araip.75ZGZ, Araip.H15ZS, Araip.B2XDX, Araip.D0W13, Araip.01WPA, Araip.70LY3, Araip.X7I64, Araip.QRI3R, Araip.Z30YB, Araip.TS7A5,
Araip.U91ZC, Araip.FCS28, Araip.116I8, Araip.27FLI, Araip.VKQ77, Araip.Q8NUW, Araip.X2FBT, Araip.99IBI, Araip.VGA2E, Araip.K9PWP, Araip.1J0Y8, Araip.Y9IR4, Araip.2S1Q2, Araip.7W39E, Araip.FUR3L, Araip.Y46N0, Araip.HRH06, Araip.21TTJ, Araip.ZF8FB, Araip.TXW4U, Araip.Z3CXG, Araip.8ZV2A, Araip.L8LRC, Araip.IHI8C, Araip.06MWF,
Araip.T70L5, Araip.DIU2Z, Araip.HT6MM, Araip.RA7T5, Araip.PM669, Araip.U2LRD, Araip.F77E0, Araip.9FD7Y, Araip.N86EW, Araip.JP75C, Araip.1X51L, Araip.696HX, Araip.BK67A, Araip.A1GKY, Araip.SMQ66, Araip.7YJ0B, Araip.EI20A, Araip.3R95Z, Araip.GN7IX, Araip.DV22L, Araip.INW07, Araip.F0BPT, Araip.0810N, Araip.KKW73, Araip.CGC19,
Araip.JK2QJ, Araip.DK6KG, Araip.99CEF, Araip.071A6, Araip.UQ1DM, Araip.TUB1K, Araip.I6KFJ, Araip.3ND6D, Araip.8AS9F, Araip.U28CK, Araip.TH7G0, Araip.M6WYG, Araip.X2W73, Araip.H8VZN, Araip.J059C, Araip.B6N3Z, Araip.R2KUU, Araip.7V1RK, Araip.SRQ5U, Araip.TE15V, Araip.EKC13, Araip.80D4Q, Araip.RCN2M, Araip.PC7F3, Araip.ESJ4T,
Araip.3G26Q, Araip.G1B00, Araip.P207F, Araip.EZ87E, Araip.JQP2I, Araip.R9W64, Araip.512LN, Araip.DX9NS, Araip.TT5VE, Araip.2K9VD, Araip.ZAA0B, Araip.77APR, Araip.G25KD, Araip.WJ6IJ, Araip.D8BPB, Araip.WI17V, Araip.4P4HG, Araip.11ACR, Araip.7RL7S, Araip.8E5WT, Araip.653RU, Araip.4ZW8K, Araip.4AR37, Araip.K4V3D, Araip.WP1GX,
Araip.GX46W, Araip.BQ49V, Araip.EW6R1, Araip.V7P4G, Araip.MT4QW, Araip.QLI2Z, Araip.0DI0L, Araip.6L0JL, Araip.KS1GL, Araip.IJ9F5, Araip.K24QE, Araip.TGH67, Araip.A2H0N, Araip.9IG3V, Araip.Z8ES3, Araip.69QRE, Araip.X10KQ, Araip.MY7DI, Araip.KZR84, Araip.YYG3U, Araip.JCS4Q, Araip.2B8AE, Araip.4XH4K, Araip.6J3RJ, Araip.9W5LE,
Araip.A50DX, Araip.XND06, Araip.1X0LL, Araip.ZZ82L, Araip.2V8N0, Araip.HTR55, Araip.RL5KC, Araip.KL33S, Araip.F11A4, Araip.W7WNB, Araip.PUF78, Araip.57CQW, Araip.03QGA, Araip.60QH4, Araip.6I5RA, Araip.JPT6Z, Araip.JT0U1, Araip.7478P, Araip.L2NQZ, Araip.8BQ6K, Araip.9708G, Araip.02677, Araip.TH9MV, Araip.G0Q9N, Araip.U490I,
Araip.R25AT, Araip.38UGY, Araip.SS4HT, Araip.HC3DT, Araip.MZZ92, Araip.3K50N, Araip.6A689, Araip.21P0S, Araip.00JXM, Araip.000WR, Araip.G8YP2, Araip.087CG, Araip.ZZ0CE, Araip.6ZT9G, Araip.EJZ00, Araip.E6Y7U, Araip.DW1N3, Araip.W8NVJ, Araip.VS3LK, Araip.69G2C, Araip.CX0EJ, Araip.C1BEJ, Araip.I5LSS, Araip.81LC6, Araip.B17B9,
Araip.VAQ9Z, Araip.N44JY, Araip.Y6P1X, Araip.0QI2V, Araip.P5CS5, Araip.JG351, Araip.GNX4Z, Araip.AER6S, Araip.4ZH90, Araip.EJ51N, Araip.14VDU, Araip.EI0W5, Araip.B50ZT, Araip.7B8P4, Araip.XV6VX, Araip.UM7BZ, Araip.BUP0G, Araip.DYI0V, Araip.G1DSL, Araip.X2VEU, Araip.LV1DA, Araip.IBY8N, Araip.29K1M, Araip.24WNV, Araip.87F8U,
Araip.66UNV, Araip.KBI5C, Araip.ANR9F, Araip.5FQ9I, Araip.8F4YI, Araip.QX0YF, Araip.FGY3Y, Araip.Y12VP, Araip.FP2CV, Araip.N8F74, Araip.WP8L7, Araip.0L1K3, Araip.33I73, Araip.BQA76, Araip.GP9U2, Araip.74BQX, Araip.L75T1, Araip.NKS1T, Araip.6453M, Araip.LL42G, Araip.YN1IJ, Araip.Z9EE9, Araip.D8IN0, Araip.X7F6M, Araip.39CRJ,
Araip.VM97J, Araip.K9N1H, Araip.FGK8H, Araip.I8HF8, Araip.E433Y, Araip.JU0CQ, Araip.H3TE7, Araip.GNJ03, Araip.08S2Q, Araip.GM4CV, Araip.XCY9H, Araip.UK7ZJ, Araip.HDN92, Araip.33549, Araip.W26IF, Araip.W9XV1, Araip.BF9RD, Araip.UUA6E, Araip.X58QR, Araip.GE8V5, Araip.46YUC, Araip.X4K1T, Araip.Q7PF6, Araip.HI5J2, Araip.CK3U3,
Araip.YQ33B, Araip.H68NF, Araip.389PD, Araip.Z2L0A, Araip.8Z0XR, Araip.U5JG8, Araip.37TH3, Araip.V6GJM, Araip.ABI9A, Araip.CKZ00, Araip.G87CM, Araip.NG8TV, Araip.QFI9Z, Araip.LVE4W, Araip.JRU8P, Araip.X0A7H, Araip.U30M2, Araip.XXV1L, Araip.WD35J, Araip.7P4Z5, Araip.DQ6IL, Araip.1Y3MU, Araip.47910, Araip.F53Y0, Araip.2P2JG,
Araip.7LB5G, Araip.40S19, Araip.6V57K, Araip.28WNV, Araip.6C0N9, Araip.4P18L, Araip.DRZ26, Araip.6P651, Araip.L52FQ, Araip.3R4ML, Araip.7PH8V, Araip.X4VWJ, Araip.I78A9, Araip.G4TIU, Araip.AG4E6, Araip.4R4C1, Araip.IYI5L, Araip.N8DDP, Araip.SK2J5, Araip.E9TR2, Araip.FT373, Araip.NF8C1, Araip.F3YGN, Araip.RH7P8, Araip.NP0E3,
Araip.V2HMA, Araip.5Q0QX, Araip.QV23I, Araip.UL9IL, Araip.026GV, Araip.JY5KL, Araip.4HW5P, Araip.V8EYX, Araip.IZH0X, Araip.WIR2G, Araip.31CJQ, Araip.A07UC, Araip.1E908, Araip.19WVP, Araip.M9NN0, Araip.00XE0, Araip.CDQ6U, Araip.669GR, Araip.T4IG6, Araip.0R1J3, Araip.V2RJA, Araip.A4NVM, Araip.WNU1M, Araip.2T08L, Araip.ME6WT,
Araip.VHB3N, Araip.H9IAH, Araip.BV7W3, Araip.F3MGN, Araip.2G9X0, Araip.SK1WX, Araip.66198, Araip.K0CYD, Araip.XE2LQ, Araip.LR9TA, Araip.EY6KD, Araip.BZW38, Araip.B5SCM, Araip.YEZ2K, Araip.C4QUC, Araip.168B4, Araip.222KW, Araip.GH0HA, Araip.1R6Z5, Araip.B861E, Araip.SZ9NZ, Araip.76D2V, Araip.C1967, Araip.0Z82K, Araip.SAQ02,
Araip.S24CF, Araip.97LFH, Araip.CX9T7, Araip.UFI9Z, Araip.Z6VNH, Araip.HK9WP, Araip.6M6N8, Araip.Z0K6D, Araip.KD41Z, Araip.GBB8G, Araip.TAQ6S, Araip.9ZW22, Araip.B2ESJ, Araip.VWZ2K, Araip.NS1DG, Araip.SLY8F, Araip.H3TVG, Araip.CTC0U, Araip.S1Y13, Araip.2L6KD, Araip.A74JQ, Araip.YT5PH, Araip.349ZF, Araip.KDC0M, Araip.Q9Z8Q,
Araip.MWQ9H, Araip.UD85P, Araip.0GY6E, Araip.H35VE, Araip.FJW22, Araip.K9XD7, Araip.ZEQ0E, Araip.04YYS, Araip.H6S1B, Araip.J6AX1, Araip.IG14N, Araip.BE0YC, Araip.X70XP, Araip.PMI93, Araip.B1GNH, Araip.Y8SXT, Araip.35MI7, Araip.LV4HE, Araip.F24C4, Araip.K8572, Araip.P158U, Araip.TPP6F, Araip.0YB7K, Araip.VG0H6, Araip.X76KR,
Araip.TH8PD, Araip.RI301, Araip.C8G3X, Araip.JSA76, Araip.14LC2, Araip.KS63Q, Araip.22RYA, Araip.68NU9, Araip.GIA5A, Araip.1RD38, Araip.EH0GN, Araip.ZU216, Araip.5XV5W, Araip.3IF3A, Araip.Y7ZHT, Araip.A5MIH, Araip.BVV1N, Araip.I9TR1, Araip.C8WKU, Araip.KR83D, Araip.FNA3E, Araip.EL45E, Araip.ZS6W1, Araip.C56IQ, Araip.N6UK3,
Araip.QFM9W, Araip.W2CG9, Araip.HC4VG, Araip.FJ8IU, Araip.IN643, Araip.TM3LP, Araip.M20GZ, Araip.37NNY, Araip.F1FQB, Araip.XV5EU, Araip.0Y4G0, Araip.I33DN, Araip.4C49Y, Araip.KU68L, Araip.B5FKK, Araip.JR3QJ, Araip.U2WA0, Araip.NHI3F, Araip.I5RYI, Araip.5593X, Araip.2V924, Araip.YX3SF, Araip.ST1NY, Araip.52YBX, Araip.B7ND2,
Araip.FE3A4, Araip.68UU0, Araip.V8YPW, Araip.7B4UV, Araip.EK5ZG, Araip.R5TUD, Araip.0S6WP, Araip.V1Z34, Araip.Z06U0, Araip.96X4S, Araip.QS8ER, Araip.3A1FX, Araip.2U3AF, Araip.J0PRM, Araip.I73VG, Araip.WYT35, Araip.6PZ07, Araip.IA58A, Araip.MQ4DH, Araip.K5BLV, Araip.P8HKW, Araip.T6R33, Araip.W5HJS, Araip.S1MYM, Araip.I9EXH,
Araip.XLI18, Araip.UH2Q6, Araip.2JQ3V, Araip.C25JN, Araip.L60DL, Araip.31VEI, Araip.MJ612, Araip.W2C9M, Araip.TRG04, Araip.RB4E5, Araip.N7NRE, Araip.LAD88, Araip.PFC6Q, Araip.D5RW1, Araip.C5CA0, Araip.7Y8TT, Araip.EGW04, Araip.PI3IW, Araip.X8LEZ, Araip.B7UV1, Araip.EN34S, Araip.KKX35, Araip.R6VAL, Araip.891PC, Araip.C109S,
Araip.71NEU, Araip.B3H24, Araip.3HT9Z, Araip.Q8TEG, Araip.NJ6PD, Araip.636I7, Araip.2B5R4, Araip.TGG9Q, Araip.LZX92, Araip.45QS6, Araip.X6EZ4, Araip.0W8SE, Araip.Y9HHS, Araip.5KB6H, Araip.7HW9I, Araip.7F9G9, Araip.JMV2S, Araip.HJM90, Araip.SG9ST, Araip.22SA0, Araip.XAY4D, Araip.V731N, Araip.XV64Q, Araip.K7V9T, Araip.I7LMT,
Araip.P9GRX, Araip.I63B3, Araip.M80JR, Araip.BXD2J, Araip.XY1F2, Araip.S1G5A, Araip.HA0EK, Araip.48Y96, Araip.9QC4X, Araip.B8P2B, Araip.S6KU3, Araip.A8CV7, Araip.W8XJR, Araip.H2D7L, Araip.MP34A, Araip.37XEW, Araip.L8UGT, Araip.ESE37, Araip.FZ0HF, Araip.Q304G, Araip.Q0TI9, Araip.9F9R6, Araip.71CN8, Araip.DT4U2, Araip.ATP0U,
Araip.V6PUW, Araip.E5IQA, Araip.11VE0, Araip.QC5PY, Araip.D9N64, Araip.UE5LD, Araip.YE7W3, Araip.Z3QMV, Araip.J93UG, Araip.7CQ75, Araip.B3TYP, Araip.X5FJ7, Araip.0Q3XB, Araip.MIL8Q, Araip.R7X6W, Araip.A2XZC, Araip.1U5BB, Araip.N2G1N, Araip.ZR973, Araip.M3PV7, Araip.N12GY, Araip.MN5ZS, Araip.378EP, Araip.QRK37, Araip.F5H9F,
Araip.T6FRX, Araip.LLX1Z, Araip.PP2EC, Araip.G6RTW, Araip.KS91F, Araip.38EB6, Araip.N0Z46, Araip.WSP78, Araip.H54SK, Araip.NFF60, Araip.88QPZ, Araip.47948, Araip.J6D06, Araip.CMC8E, Araip.U8CGF, Araip.Z4GH4, Araip.Y71X3, Araip.737CS, Araip.87KKE, Araip.4E806, Araip.HTN3R, Araip.97XAF, Araip.368C7, Araip.P1YU9, Araip.Z8HHK,
Araip.858F4, Araip.48VTI, Araip.T7CKW, Araip.BSM4X, Araip.V3H93, Araip.YHS9D, Araip.55H22, Araip.0612H, Araip.DH4P5, Araip.X635E, Araip.N7QBX, Araip.GJE9Q, Araip.1D2TW, Araip.62L3N, Araip.T2M3M, Araip.2Z4B3, Araip.LW2TY, Araip.WB0AG, Araip.6NN2A, Araip.YA3V2, Araip.YT9K8, Araip.18MYY, Araip.EAG3Y, Araip.MX4H9, Araip.F0J5K,
Araip.1T6CR, Araip.5WL8Q, Araip.X0AD5, Araip.0IU0U, Araip.FG5GV, Araip.742BB, Araip.8JA9Y, Araip.IPX7A, Araip.IV6CJ, Araip.9CH5Z, Araip.L83KI, Araip.XIC7H, Araip.Y2T0L, Araip.S9APS, Araip.SR8J1, Araip.Q6F18, Araip.JFP77, Araip.1R400, Araip.34RAV, Araip.Z00HM, Araip.Q9PST, Araip.I482V, Araip.47EM1, Araip.7GB8R, Araip.2GK31,
Araip.Y7ZMT, Araip.75XZF, Araip.GLN5F, Araip.U3N24, Araip.YK4N9, Araip.EQ9RD, Araip.LUT95, Araip.HQE2H, Araip.2TH8D, Araip.320J1, Araip.D4HJ2, Araip.8NJ51, Araip.K67KY, Araip.YA3QS, Araip.RVF4P, Araip.BSC6P, Araip.MR753, Araip.VGC3D, Araip.A5KI4, Araip.ZD9NB, Araip.WK30G, Araip.GF0N6, Araip.9N7RJ, Araip.B1EEL, Araip.8V7F0,
Araip.X5TTH, Araip.3C7BI, Araip.VC1PN, Araip.P2RKX, Araip.QP2R9, Araip.RDW8L, Araip.RKT5U, Araip.F8FTM, Araip.KH6VD, Araip.Y7XSD, Araip.M09AM, Araip.A6R8X, Araip.UBH9A, Araip.GEV2C, Araip.TF2XM, Araip.FUN7F, Araip.9102A, Araip.E7ABQ, Araip.LIY3A, Araip.JKU3H, Araip.48KNK, Araip.50Z05, Araip.TM1QI, Araip.R8S7E, Araip.P7KNJ,
Araip.D1U7M, Araip.14WNT, Araip.K0390, Araip.4I6CL, Araip.0J2TC, Araip.5PH05, Araip.BBZ8A, Araip.RN0NL, Araip.X3B4L, Araip.Q09TN, Araip.4N8R3, Araip.MZY1H, Araip.VBG2W, Araip.30KDS, Araip.PZD78, Araip.P0AG6, Araip.A54EI, Araip.YLS1J, Araip.LB4AY, Araip.B8Y5M, Araip.H97K5, Araip.V8DA0, Araip.U0QE9, Araip.KL8C5, Araip.C27XI,
Araip.91WJ2, Araip.4L0SS, Araip.CH27Q, Araip.CC5XW, Araip.6P2F9, Araip.60BTA, Araip.W3V2X, Araip.E7JWF, Araip.TRY4F, Araip.85I7Y, Araip.Z90GS, Araip.PJ6LB, Araip.2V014, Araip.06FLN, Araip.H8CKH, Araip.P6F12, Araip.IQV0U, Araip.1CC4D, Araip.3D5V7, Araip.QP3B7, Araip.08VNU, Araip.402GB, Araip.RI1U8, Araip.37ME8, Araip.PF1C2,
Araip.I6BSE, Araip.SBA9Y, Araip.RY0C3, Araip.U2S9Q, Araip.XX3X7, Araip.F8EPN, Araip.GS3JH, Araip.57VD8, Araip.YF7Q9, Araip.CD8RW, Araip.MF9TE, Araip.2EF8E, Araip.C3YWP, Araip.L7H39, Araip.L4G8E, Araip.A10I8, Araip.V9Y8M, Araip.WPE9X, Araip.88TDI, Araip.N6S9T, Araip.JI3BD, Araip.T2RUM, Araip.23BBS, Araip.QZC4K, Araip.B3LWY,
Araip.1CE16, Araip.8A7UA, Araip.ID9SB, Araip.PAH7W, Araip.NJ5PC, Araip.F503H, Araip.0L5SE, Araip.SWP6B, Araip.AIR0F, Araip.L0C6M, Araip.KY3KX, Araip.92AJE, Araip.B6GK5, Araip.BE1DM, Araip.V0SHT, Araip.GJQ0K, Araip.63A67, Araip.BCQ7T, Araip.AIX1R, Araip.MTE3Z, Araip.35TTL, Araip.J79NL, Araip.25L80, Araip.S2SS4, Araip.Q36GV,
Araip.T5XTF, Araip.30N9D, Araip.50QF7, Araip.GQ0CA, Araip.Y53ZR, Araip.JBQ86, Araip.X3KGD, Araip.IW367, Araip.CU2QD, Araip.6EA1G, Araip.7P7SY, Araip.UAV2U, Araip.SG1MJ, Araip.LXT0U, Araip.53KJT, Araip.RM5G5, Araip.3F57L, Araip.PT4G7, Araip.CJL0D, Araip.X1U9E, Araip.H0YU0, Araip.4UW9L, Araip.094M3, Araip.NY165, Araip.1J28K,
Araip.5028T, Araip.PE2UV, Araip.E43D4, Araip.18B0N, Araip.H6H82, Araip.VKX3X, Araip.XD1L7, Araip.53ZDZ, Araip.J9Q5A, Araip.68YDH, Araip.A13MW, Araip.XFN5H, Araip.LQJ0X, Araip.9TZ5R, Araip.TY3Z4, Araip.LK5X5, Araip.E79TS, Araip.R7SCV, Araip.G0859, Araip.MWL8Q, Araip.ZH4Q5, Araip.HNB3K, Araip.34YHN, Araip.7Z3MK, Araip.XN7XG,
Araip.FJY6W, Araip.A9GQY, Araip.RMF9N, Araip.9NG64, Araip.5W6W8, Araip.RW4VT, Araip.7V9IN, Araip.XI79K, Araip.B6GGY, Araip.8E4MC, Araip.LXV0U, Araip.HD2X5, Araip.R6GDN, Araip.4N15D, Araip.VLB39, Araip.W4DDP, Araip.N8DM3, Araip.51LK9, Araip.C1GGI, Araip.DSQ3Q, Araip.H6X0G, Araip.A16W6, Araip.HZD2I, Araip.2V058, Araip.QSW9C,
Araip.14XRX, Araip.T07ZY, Araip.B5XHT, Araip.1SB73, Araip.57P4D, Araip.79KXN, Araip.XGY21, Araip.KB0T7, Araip.880AZ, Araip.TU3SU, Araip.G4NQA, Araip.LYC47, Araip.BFF3A, Araip.5N3P6, Araip.A2TNY, Araip.151ZA, Araip.CL2J8, Araip.Z7J16, Araip.JK8W3, Araip.U6GN8, Araip.TM7W8, Araip.BU4Y3, Araip.WW8ZI, Araip.D5D0J, Araip.3EZ7B,
Araip.R7L63, Araip.DDF53, Araip.K8CXS, Araip.F79RK, Araip.V9TZS, Araip.7BZ5Z, Araip.DSQ1W, Araip.Y3ZQS, Araip.A74X8, Araip.TLI13, Araip.7T2XU, Araip.E602A, Araip.R5PMN, Araip.0FW1S, Araip.L9E6C, Araip.0B08D, Araip.8T8K6, Araip.L24NA, Araip.93XX8, Araip.P9UG0, Araip.4M7TT, Araip.61Y1H, Araip.6H6ZT, Araip.DB2MX, Araip.HCR6S,
Araip.ZBT0I, Araip.J6XE1, Araip.Y4473, Araip.Q2TP3, Araip.A136V, Araip.JB2V9, Araip.53IEU, Araip.JQ560, Araip.57LQ6, Araip.M89IN, Araip.YN0DS, Araip.1K60N, Araip.WV1W9, Araip.CJH2X, Araip.QEE5K, Araip.NR5B5, Araip.63FSQ, Araip.P3BCC, Araip.RS2EU, Araip.FK11I, Araip.RQ18Z, Araip.VE967, Araip.BHS09, Araip.3867I, Araip.Z2J38,
Araip.S4VWA, Araip.6K1VA, Araip.K9XBM, Araip.PJ8WT, Araip.9C8LR, Araip.NQP0X, Araip.CV8RW, Araip.PZ9K3, Araip.71W8G, Araip.H78X2, Araip.Y73CN, Araip.P802P, Araip.DVM5C, Araip.IWB76, Araip.85HBZ, Araip.YI047, Araip.Y3DX3, Araip.S6HK5, Araip.U7ZVD, Araip.M2EF2, Araip.V2EY1, Araip.49BHY, Araip.B4UFU, Araip.FE3M6, Araip.SEW3R,
Araip.A17F6, Araip.SYG2D, Araip.WC04Q, Araip.RYF1B, Araip.VE4L8, Araip.S3VDQ, Araip.DCQ3V, Araip.I1NI8, Araip.42H5M, Araip.X963A, Araip.060SY, Araip.DN365, Araip.98VNA, Araip.F3P8N, Araip.DK04C, Araip.VQ5S9, Araip.L4HB6, Araip.I10GN, Araip.FBL3D, Araip.L45K7, Araip.252QI, Araip.B159M, Araip.7CA6N, Araip.TQV21, Araip.Z7JRC,
Araip.5W8ET, Araip.AH9TM, Araip.2T2CJ, Araip.U3V4C, Araip.6YT08, Araip.EK7KI, Araip.5S2PS, Araip.BH6DK, Araip.3Z628, Araip.90UF2, Araip.N1ACS, Araip.VT49U, Araip.3Y1JD, Araip.B47KW, Araip.D92TL, Araip.R5RAG, Araip.VZM9B, Araip.LNT1B, Araip.YK7WR, Araip.RBW8D, Araip.G6I2F, Araip.NEB96, Araip.69KBB, Araip.EA18D, Araip.1FE4P,
Araip.32407, Araip.513FE, Araip.DDJ8Y, Araip.EF4QC, Araip.YEC10, Araip.FAE03, Araip.69GAG, Araip.1GB59, Araip.0BZ8N, Araip.E9KQ7, Araip.88XLW, Araip.A9HUB, Araip.K6IJ2, Araip.T5FAC, Araip.Q6MU1, Araip.JSE66, Araip.3W52A, Araip.8E760, Araip.7IA4E, Araip.F8GAV, Araip.PG8JS, Araip.H5C9H, Araip.WBJ1M, Araip.3U6QN, Araip.5S1CI,
Araip.X8VS9, Araip.RE86H, Araip.0SG8W, Araip.N98UC, Araip.BE46A, Araip.RPX2K, Araip.FU7EH, Araip.2AL3W, Araip.1QW4R, Araip.T8Q01, Araip.2H0GI, Araip.6JS0Q, Araip.L4YLM, Araip.P5G7K, Araip.LQ0XU, Araip.29IJS, Araip.AMD1M, Araip.Q1SKS, Araip.G156S, Araip.Y5VT5, Araip.C4RT3, Araip.6P2PZ, Araip.G7D7A, Araip.AWS88, Araip.76CRM,
Araip.ZB391, Araip.HT0R1, Araip.8CD8E, Araip.L1PWM, Araip.BU40X, Araip.FUR2B, Araip.5Z7Y8, Araip.IBQ2J, Araip.8VN1R, Araip.79F04, Araip.KW598, Araip.XJ3H8, Araip.ALA1T, Araip.6TY8W, Araip.44VI4, Araip.FTX46, Araip.3C204, Araip.M8HGA, Araip.R93PS, Araip.BL85Q, Araip.89K0D, Araip.EK23Y, Araip.EX6Z4, Araip.E734B, Araip.NZ8KT,
Araip.8SM65, Araip.GHH45, Araip.0G2YJ, Araip.GFG34, Araip.P2JYL, Araip.ZW47X, Araip.7ZS0D, Araip.4651R, Araip.69M74, Araip.BT741, Araip.5MF2V, Araip.ZZ07E, Araip.UYP9G, Araip.ZJN98, Araip.6QJ24, Araip.R8A3S, Araip.X8MMD, Araip.HWB2G, Araip.K6RXL, Araip.77Y8N, Araip.X36HH, Araip.90XZC, Araip.93MF9, Araip.23GRS, Araip.G7PZ9,
Araip.L2S5R, Araip.LEG4Y, Araip.DEQ5D, Araip.RNY3D, Araip.MI9T9, Araip.L7EJI, Araip.308KA, Araip.9R4JP, Araip.80S1L, Araip.YTQ3Q, Araip.8Z4X6, Araip.X4M23, Araip.C1Y5Y, Araip.FYJ9U, Araip.G9AT5, Araip.JTE7V, Araip.ZBR13, Araip.5C47R, Araip.V8RDG, Araip.68IV5, Araip.H1A89, Araip.NXX37, Araip.YG8BB, Araip.S0RPF, Araip.P7PCB,
Araip.WWX3R, Araip.U9ULS, Araip.6D01Y, Araip.E5141, Araip.AXS1W, Araip.T7GKY, Araip.AJ3LW, Araip.K622H, Araip.XQ9FT, Araip.JF41K, Araip.JSB88, Araip.7EV22, Araip.K9JF0, Araip.AG5MM, Araip.WAL04, Araip.ADA7W, Araip.425B7, Araip.YH80N, Araip.ED0ID, Araip.H6FFP, Araip.BXR4A, Araip.FM06S, Araip.45013, Araip.08K6G, Araip.6F20R,
Araip.5BR6I, Araip.KVR5X, Araip.HJ9ZM, Araip.S8SZE, Araip.RK49J, Araip.J6CZK, Araip.R0NMW, Araip.56520, Araip.F6GTX, Araip.UJ6BH, Araip.R1FST, Araip.YS5WK, Araip.F5TH8, Araip.59EK2, Araip.16BZ6, Araip.MEN8H, Araip.A5AHR, Araip.QP097, Araip.D1L9A, Araip.RTJ8L, Araip.19HBE, Araip.43MGU, Araip.T5YYS, Araip.XZY3F, Araip.0QC6N

Regulon: Araip.62IDN targets
